A KEGG organism pathway
Organism: Streptomyces mirabilis (Prokaryotes > Bacteria > Actinomycetota > Streptomyces)
Derived from the reference map by orthology, which does not show that the pathway is active here.
Only part of this genome's gene assignments is listed here.

[Reactions]
  Perillyl aldehyde => Perillic acid. Perillyl aldehyde + H2O + NAD+ <=> Perillic acid + NADH + H+ (R06366, EC 1.2.1.3). Catalysed by aldehyde dehydrogenase (NAD+): SMIR_13280, SMIR_16250, SMIR_27205, SMIR_30980, SMIR_38120.

Name of this pathway: Limonene and pinene degradation - Streptomyces mirabilis
KEGG pathway smib00903
Class: Metabolism > Metabolism of terpenoids and polyketides
